# Aminoacyl-tRNA biosynthesis - Microvirgula aerodenitrificans
KEGG pathway maer00970
Organism: Microvirgula aerodenitrificans (Prokaryotes > Bacteria > Betaproteobacteria > Microvirgula)
Projected from a reference pathway through KEGG orthologs, so not all of it need apply to this organism.
Class: Genetic Information Processing > Translation

Reactions:
  L-Tyrosine => L-Tyrosyl-tRNA(Tyr). ATP + L-Tyrosine + tRNA(Tyr) <=> AMP + Diphosphate + L-Tyrosyl-tRNA(Tyr) (R02918, EC 6.1.1.1). Catalysed by tyrosyl-tRNA synthetase: DAI18_08930.
  L-Alanine => L-Alanyl-tRNA. ATP + L-Alanine + tRNA(Ala) <=> AMP + Diphosphate + L-Alanyl-tRNA (R03038, EC 6.1.1.7). Catalysed by alanyl-tRNA synthetase: DAI18_13710.
  L-Arginine => L-Arginyl-tRNA(Arg). ATP + L-Arginine + tRNA(Arg) <=> AMP + Diphosphate + L-Arginyl-tRNA(Arg) (R03646, EC 6.1.1.19). Catalysed by arginyl-tRNA synthetase: DAI18_10865.
  L-Asparaginyl-tRNA(Asn) => L-Aspartyl-tRNA(Asn). L-Asparaginyl-tRNA(Asn) + L-Glutamate + Orthophosphate + ADP <=> L-Aspartyl-tRNA(Asn) + L-Glutamine + ATP + H2O (R04212, EC 6.3.5.6). Catalysed by aspartyl-tRNA(Asn)/glutamyl-tRNA(Gln) amidotransferase subunit A: DAI18_05265; aspartyl-tRNA(Asn)/glutamyl-tRNA(Gln) amidotransferase subunit B: gatB (DAI18_05255); aspartyl-tRNA(Asn)/glutamyl-tRNA(Gln) amidotransferase subunit C: DAI18_05270.
  L-Cysteine => L-Cysteinyl-tRNA(Cys). ATP + L-Cysteine + tRNA(Cys) <=> AMP + Diphosphate + L-Cysteinyl-tRNA(Cys) (R03650, EC 6.1.1.16). Catalysed by cysteinyl-tRNA synthetase: DAI18_13810.
  L-Glutamine => Glutaminyl-tRNA. ATP + L-Glutamine + tRNA(Gln) <=> AMP + Diphosphate + Glutaminyl-tRNA (R03652, EC 6.1.1.18). Catalysed by glutaminyl-tRNA synthetase: DAI18_15175.
  Glutaminyl-tRNA => L-Glutamyl-tRNA(Gln). Glutaminyl-tRNA + L-Glutamate + Orthophosphate + ADP <=> L-Glutamyl-tRNA(Gln) + L-Glutamine + ATP + H2O (R03905, EC 6.3.5.7). Catalysed by aspartyl-tRNA(Asn)/glutamyl-tRNA(Gln) amidotransferase subunit A: DAI18_05265; aspartyl-tRNA(Asn)/glutamyl-tRNA(Gln) amidotransferase subunit B: gatB; aspartyl-tRNA(Asn)/glutamyl-tRNA(Gln) amidotransferase subunit C: DAI18_05270.
  Glycine => Glycyl-tRNA(Gly). ATP + Glycine + tRNA(Gly) <=> AMP + Diphosphate + Glycyl-tRNA(Gly) (R03654, EC 6.1.1.14). Catalysed by glycyl-tRNA synthetase alpha chain: glyQ (DAI18_12305); glycyl-tRNA synthetase beta chain: DAI18_12315.
  L-Histidine => L-Histidyl-tRNA(His). ATP + L-Histidine + tRNA(His) <=> AMP + Diphosphate + L-Histidyl-tRNA(His) (R03655, EC 6.1.1.21). Catalysed by histidyl-tRNA synthetase: DAI18_02350.
  L-Isoleucine => L-Isoleucyl-tRNA(Ile). ATP + L-Isoleucine + tRNA(Ile) <=> AMP + Diphosphate + L-Isoleucyl-tRNA(Ile) (R03656, EC 6.1.1.5). Catalysed by isoleucyl-tRNA synthetase: DAI18_09950.
  L-Leucine => L-Leucyl-tRNA. ATP + L-Leucine + tRNA(Leu) <=> AMP + Diphosphate + L-Leucyl-tRNA (R03657, EC 6.1.1.4). Catalysed by leucyl-tRNA synthetase: DAI18_07495.
  L-Lysine => L-Lysyl-tRNA. ATP + L-Lysine + tRNA(Lys) <=> AMP + Diphosphate + L-Lysyl-tRNA (R03658, EC 6.1.1.6). Catalysed by lysyl-tRNA synthetase, class II: lysS (DAI18_02740).
  L-Methionine => L-Methionyl-tRNA. ATP + L-Methionine + tRNA(Met) <=> AMP + Diphosphate + L-Methionyl-tRNA (R03659, EC 6.1.1.10). Catalysed by methionyl-tRNA synthetase: DAI18_13460.
  L-Methionyl-tRNA + 10-Formyltetrahydrofolate <=> Tetrahydrofolate + N-Formylmethionyl-tRNA (R03940, EC 2.1.2.9). Catalysed by methionyl-tRNA formyltransferase: DAI18_14050, DAI18_06290.
  L-Phenylalanine => L-Phenylalanyl-tRNA(Phe). ATP + L-Phenylalanine + tRNA(Phe) <=> AMP + Diphosphate + L-Phenylalanyl-tRNA(Phe) (R03660, EC 6.1.1.20). Catalysed by phenylalanyl-tRNA synthetase alpha chain: DAI18_03000.
  L-Proline => L-Prolyl-tRNA(Pro). ATP + L-Proline + tRNA(Pro) <=> AMP + Diphosphate + L-Prolyl-tRNA(Pro) (R03661, EC 6.1.1.15). Catalysed by prolyl-tRNA synthetase: DAI18_07515.
  L-Serine => L-Seryl-tRNA(Ser). ATP + L-Serine + tRNA(Ser) <=> AMP + Diphosphate + L-Seryl-tRNA(Ser) (R03662, EC 6.1.1.11). Catalysed by seryl-tRNA synthetase: DAI18_02885.
  L-Threonine => L-Threonyl-tRNA(Thr). ATP + L-Threonine + tRNA(Thr) <=> AMP + Diphosphate + L-Threonyl-tRNA(Thr) (R03663, EC 6.1.1.3). Catalysed by threonyl-tRNA synthetase: DAI18_03020.
  L-Tryptophan => L-Tryptophanyl-tRNA(Trp). ATP + L-Tryptophan + tRNA(Trp) <=> AMP + Diphosphate + L-Tryptophanyl-tRNA(Trp) (R03664, EC 6.1.1.2). Catalysed by tryptophanyl-tRNA synthetase: DAI18_15500, trpS (DAI18_03585).
  L-Valine => L-Valyl-tRNA(Val). ATP + L-Valine + tRNA(Val) <=> AMP + Diphosphate + L-Valyl-tRNA(Val) (R03665, EC 6.1.1.9). Catalysed by valyl-tRNA synthetase: DAI18_14285.
  L-Aspartate => L-Aspartyl-tRNA(Asp). tRNA(Asp) + L-Aspartate + ATP <=> L-Aspartyl-tRNA(Asp) + Diphosphate + AMP (R05577, EC 6.1.1.12). Catalysed by aspartyl-tRNA synthetase: DAI18_02400.
  L-Glutamate => L-Glutamyl-tRNA(Glu). tRNA(Glu) + L-Glutamate + ATP <=> L-Glutamyl-tRNA(Glu) + Diphosphate + AMP (R05578, EC 6.1.1.17). Catalysed by glutamyl-tRNA synthetase: DAI18_13920.
  L-Serine => L-Seryl-tRNA(Sec). ATP + L-Serine + tRNA(Sec) <=> AMP + Diphosphate + L-Seryl-tRNA(Sec) (R08218, EC 6.1.1.11). Catalysed by seryl-tRNA synthetase: DAI18_02885.
  L-Seryl-tRNA(Sec) => L-Selenocysteinyl-tRNA(Sec). L-Seryl-tRNA(Sec) + Selenophosphoric acid <=> L-Selenocysteinyl-tRNA(Sec) + Orthophosphate (R08219, EC 2.9.1.1). Catalysed by L-seryl-tRNA(Ser) seleniumtransferase: DAI18_02200.

Other genes on the map:
  DAI18_16150: tRNA-Gly [K14225]
